Lipoprotein biosynthesis (diacylglyceryl transfer) in Liquorilactobacillus oeni DSM 19972

Class: Protein modification. Proteins placed by automatic annotation (unreviewed entries).

Member: phosphatidylglycerol--prolipoprotein diacylglyceryl transferase (EC 2.5.1.145). Genes: lgt (FD46_GL001970, A0A0R1MA71)
  L-cysteinyl-[prolipoprotein] + a 1,2-diacyl-sn-glycero-3-phospho-(1'-sn-glycerol) = an S-1,2-diacyl-sn-glyceryl-L-cysteinyl-[prolipoprotein] + sn-glycerol 1-phosphate + H(+) [RHEA:56712]
